Pathway: Efferocytosis - Anopheles nili
KEGG pathway anil04148
Organism: Anopheles nili (Eukaryotes > Animals > Insects > Diptera)
Genes are placed on KEGG's reference pathway by orthology. The organism may not use every step.
Only part of this genome's gene assignments is listed here.
Class: Cellular Processes > Transport and catabolism

[Interactions and regulation (reference wiring, genes placed by orthology)]
- ATP8A/128728806 [ATP11] changes state to Phosphatidylserine.
- 128720799 [CALR] binds LRP1.
- hop phosphorylates rl.
- Dsor1 phosphorylates rl.
- rl indirectly induces expression of SERCA.
- SERCA indirectly inhibits CaMKII.
- CaMKII phosphorylates 128720723 [P38].
- Crk activates mbc by binding.
- Ced-12 binds mbc.
- Rab5 binds Vps8 group (Vps8, Vps11, Vps16A, dor, car).
- Mkp3 inhibits rl.
- Vps11 group (Vps11, Vps16A, dor, car, Vps39, lt) binds Rab7.

[Genes]
- arg (128722805): arginase [K01476; EC 3.5.3.1]
- 128720809: ornithine decarboxylase 1-like [K01581; EC 4.1.1.17]
- 128722007: ornithine decarboxylase-like [K01581; EC 4.1.1.17]
- Dsor1 (128730839): mitogen-activated protein kinase kinase 1 [K04368; EC 2.7.12.2]
- rl (128727275): mitogen-activated protein kinase 1/3 [K04371; EC 2.7.11.24]
- 128729233: caspase 7 [K04397; EC 3.4.22.60]
- Crk (128725707): C-crk adapter molecule crk [K04438]
- 128720723: p38 MAP kinase [K04441; EC 2.7.11.24]
- hop (128724115): Janus kinase 2 [K04447; EC 2.7.10.2]
- Mkp3 (128731733): dual specificity protein phosphatase [K04459; EC 3.1.3.16, 3.1.3.48]
- CaMKII (128729149): calcium/calmodulin-dependent protein kinase (CaM kinase) II [K04515; EC 2.7.11.17]
- LRP1 (128730228): low-density lipoprotein receptor-related protein 1 (alpha-2-macroglobulin receptor) [K04550]
- 128724651: sphingosine kinase [K04718; EC 2.7.1.91]
- SERCA (128723123): P-type Ca2+ transporter type 2A [K05853; EC 7.2.2.10]
- Tace (128731978): disintegrin and metalloproteinase domain-containing protein 17 [K06059; EC 3.4.24.86]
- 128723178: lysophospholipase III [K06129; EC 3.1.1.5]
- kuz (128722803): disintegrin and metalloproteinase domain-containing protein 10 [K06704; EC 3.4.24.81]
- csw (128721655): tyrosine-protein phosphatase non-receptor type 11 [K07293; EC 3.1.3.48]
- Rab14 (128726842): Ras-related protein Rab-14 [K07881]
- Rab5 (128726281): Ras-related protein Rab-5B [K07888]
- Rab7 (128720744): Ras-related protein Rab-7A [K07897; EC 3.6.5.2]
- 128720799: calreticulin [K08057]
- whd (128722467): carnitine O-palmitoyltransferase 1, liver isoform [K08765; EC 2.3.1.21]
- tgo (128726817): aryl hydrocarbon receptor nuclear translocator [K09097]
- Ced-12 (128725398): engulfment and cell motility protein 1 [K12366]
- mbc (128721186): dedicator of cytokinesis protein 1 [K13708]
- ATP8A (128730123): phospholipid-transporting ATPase [K14802; EC 7.6.2.1]
- iPLA2-VIA (128724421): calcium-independent phospholipase A2 [K16343; EC 3.1.1.4]
- Vps8 (128725124): vacuolar protein sorting-associated protein 8 [K20178]
- Vps11 (128732279): vacuolar protein sorting-associated protein 11 [K20179]
- Vps16A (128729096): vacuolar protein sorting-associated protein 16 [K20180]
- dor (128728678): vacuolar protein sorting-associated protein 18 [K20181]
- car (128720475): vacuolar protein sorting-associated protein 33A [K20182]
- Vps39 (128732070): Vam6/Vps39-like protein vacuolar protein sorting-associated protein 39 [K20183]
- lt (128722446): vacuolar protein sorting-associated protein 41 [K20184]
- 128728806: phospholipid-transporting ATPase [K26934; EC 7.6.2.1]
